Organism: Astatotilapia calliptera. Proteins placed by automatic annotation (unreviewed entries).

Sub-pathway: glutaryl-CoA from L-lysine
Step 1 of 6: saccharopine dehydrogenase (NADP(+), L-lysine-forming) (EC 1.5.1.8); saccharopine dehydrogenase (NAD(+), L-glutamate-forming) (EC 1.5.1.9). Genes: AASS (A0A3P8QED5)
  L-saccharopine + NADP(+) + H2O = L-lysine + 2-oxoglutarate + NADPH + H(+) [RHEA:19373]
  L-saccharopine + NAD(+) + H2O = (S)-2-amino-6-oxohexanoate + L-glutamate + NADH + H(+) [RHEA:24520]
Step 1 of 6: saccharopine dehydrogenase (NAD(+), L-glutamate-forming) (EC 1.5.1.9); saccharopine dehydrogenase (NADP(+), L-lysine-forming) (EC 1.5.1.8). Genes: AASS (A0A3P8QEE4)
  L-saccharopine + NAD(+) + H2O = (S)-2-amino-6-oxohexanoate + L-glutamate + NADH + H(+) [RHEA:24520]
  L-saccharopine + NADP(+) + H2O = L-lysine + 2-oxoglutarate + NADPH + H(+) [RHEA:19373]

Not placed at a step:
Other members. Genes: DLST (A0A3P8PQS5)

Pathway: L-lysine degradation via saccharopine pathway (amino-acid degradation) in Astatotilapia calliptera.
